Target: Sftpb
Organism: Mus musculus (translated from human by orthology)
Evidence: text mining, prediction, high-throughput screens or automatic expansion of pathway diagrams; not curated as such by hand
Identifier: P50405
Protein name: Pulmonary surfactant-associated protein B

Text-mined or predicted regulation:
- Jun (Transcription factor Jun) represses transcription of Sftpb [ExTRI, GEREDB; PMID 10409233, 11368910, 21148742]
- Atf2 (Cyclic AMP-dependent transcription factor ATF-2) represses transcription of Sftpb [ExTRI, GEREDB; PMID 11368910]
- Cebpb (CCAAT/enhancer-binding protein beta) induces transcription of Sftpb [ExTRI; PMID 23590297]
- Esr2 (Estrogen receptor beta) induces transcription of Sftpb [ExTRI; PMID 21777626]
- Foxa2 (Hepatocyte nuclear factor 3-beta) induces transcription of Sftpb [ExTRI; PMID 19096034]
- Ncoa1 (Nuclear receptor coactivator 1) induces transcription of Sftpb [ExTRI, GEREDB; PMID 10617585]
- Ncoa2 (Nuclear receptor coactivator 2) induces transcription of Sftpb [ExTRI, GEREDB; PMID 10617585]
- Ncoa3 induces transcription of Sftpb [ExTRI, GEREDB; PMID 10617585]
- Pax3 induces transcription of Sftpb [ExTRI; PMID 12161428]
- Plagl2 induces transcription of Sftpb [ExTRI; PMID 15361364]
- Stat5a (Signal transducer and activator of transcription 5A) induces transcription of Sftpb [ExTRI; PMID 21317380]
- Transcription factors without a cited paper, each regulates transcription of Sftpb: Ar, Nfic, Rarb, Rarg [RegNetwork, TRED, DoRothEA confidence D]; E2f1, Egr1, Fos, Gata2, Hnf4a, Sox2, Znf263 [PAZAR, DoRothEA confidence D]; Stat1 [JASPAR, PAZAR, DoRothEA confidence C]